Exchange/demand reaction in Prevotella timonensis 4401737
Subsystem of AGORA2 Prevotella timonensis 4401737, a genome-scale metabolic model of Prevotella timonensis 4401737, version 2.01. It holds 86 reactions and 104 genes.
Reactions are grouped by the subsystem they have in other AGORA2 strains.

reaction | equation | compartment | EC | gene rule | PMID
Demand for ATP, Cytosolic | ATP + H2O -> ADP + H+ + phosphate | cytoplasm | - | - | -
DNA replication | -> DNA replication | cytoplasm | - | unknown gene and g.207241.CDS.1550 and g.207241.CDS.57 and g.207241.CDS.2549 and (g.207241.CDS.903 or g.207241.CDS.780) and g.207241.CDS.607 and g.207241.CDS.183 and g.207241.CDS.1193 and g.207241.CDS.2564 and unknown gene and g.207241.CDS.1816 and g.207241.CDS.1574 and g.207241.CDS.215 and g.207241.CDS.989 and g.207241.CDS.105 and g.207241.CDS.1358 and unknown genes and g.207241.CDS.1685 and (g.207241.CDS.2388 or g.207241.CDS.1448 or g.207241.CDS.1323 or g.207241.CDS.647 or g.207241.CDS.1676 or g.207241.CDS.2422 or g.207241.CDS.1613 or g.207241.CDS.2047) and unknown gene | -
Protein biosynthesis | -> Protein biosynthesis | cytoplasm | - | g.207241.CDS.1825 and g.207241.CDS.1953 and g.207241.CDS.2039 and g.207241.CDS.1461 and g.207241.CDS.2552 and unknown gene and g.207241.CDS.1405 and g.207241.CDS.2072 and g.207241.CDS.2091 and g.207241.CDS.1573 and unknown genes and g.207241.CDS.2161 and g.207241.CDS.1036 and g.207241.CDS.2228 and g.207241.CDS.55 and g.207241.CDS.2654 and g.207241.CDS.2559 and g.207241.CDS.74 and unknown gene and g.207241.CDS.542 and g.207241.CDS.2360 and g.207241.CDS.1348 and g.207241.CDS.1042 and g.207241.CDS.2453 and g.207241.CDS.1108 and g.207241.CDS.1807 and g.207241.CDS.1384 and g.207241.CDS.253 and g.207241.CDS.473 and g.207241.CDS.2484 and unknown gene and g.207241.CDS.2495 and g.207241.CDS.154 and g.207241.CDS.2340 and g.207241.CDS.2410 and g.207241.CDS.833 and g.207241.CDS.1543 and g.207241.CDS.873 and g.207241.CDS.2146 and g.207241.CDS.2019 and g.207241.CDS.2173 and unknown gene and g.207241.CDS.2751 and g.207241.CDS.2475 and g.207241.CDS.1494 and g.207241.CDS.2293 and g.207241.CDS.1446 and g.207241.CDS.2687 and g.207241.CDS.2467 and g.207241.CDS.188 and g.207241.CDS.2328 and g.207241.CDS.2652 and g.207241.CDS.475 and g.207241.CDS.2354 and unknown gene and g.207241.CDS.2248 and g.207241.CDS.1969 and g.207241.CDS.2524 and g.207241.CDS.2543 and g.207241.CDS.2500 and g.207241.CDS.2127 and g.207241.CDS.2629 and g.207241.CDS.2273 and g.207241.CDS.1435 and g.207241.CDS.1221 and g.207241.CDS.813 and g.207241.CDS.2626 and g.207241.CDS.2035 and g.207241.CDS.2304 and g.207241.CDS.1787 and g.207241.CDS.2188 and g.207241.CDS.821 and g.207241.CDS.2168 and g.207241.CDS.2192 and g.207241.CDS.1377 and g.207241.CDS.1252 | -
RNA transcription | -> RNA transcription | cytoplasm | - | g.207241.CDS.2408 and g.207241.CDS.2137 and unknown gene and g.207241.CDS.1320 and unknown gene and (g.207241.CDS.1050 or g.207241.CDS.938) and g.207241.CDS.2416 and g.207241.CDS.2523 and g.207241.CDS.783 and g.207241.CDS.1552 and unknown genes and g.207241.CDS.2252 | -
Boundary reactions, cytoplasm, leaves the system: 5-deoxyribose; 5-Methylthio-D-ribose; cardiolipin (tetratetradecanoyl, n-C14:0); L-homocysteine; KDO(2)-lipid IV(A) with laurate.
Boundary reactions, cytoplasm, both ways: 4,5-dihydroxy-2,3-pentanedione; Produced biomass.
Boundary reactions, extracellular, both ways: meso-2,6-Diaminoheptanedioate; 2-Demethylmenaquinone 8; 4-Aminobenzoate; Acetate; Adenosine; Adenosylcobalamin; L-alanine; L-arginine; calcium(2+); Cob(I)alamin; Cob(II)alamin; Cadmium; Chloride; Carbon dioxide; Co2+; chromate; cytosine; Cu2+; L-cysteine; Cytidine; 2-deoxyadenosine; Deoxycytidine; Deoxyguanosine; Deoxyinosine; Deoxyuridine; Fe2+; Fe3+; Fumarate; glycolaldehyde; D-glucose; Guanosine; Oxidized glutathione; Guanine; proton; Water; Hg2+; L-histidine; Hypoxanthine; L-isoleucine; Inosine; potassium; Lactose; L-leucine; L-lysine; Maltose; L-methionine; magnesium; Mn2+; Menaquinone 8; Sodium; Nicotinate; Ammonium; O2; Lead; L-phenylalanine; Protoheme; hydrogenphosphate; (R)-Pantothenate; Diphosphate; L-proline; Ubiquinone-8; Siroheme; sulfate; Spermidine; Succinate; Thiamin; L-threonine; Thymidine; L-tryptophan; uracil; Urea; Uridine; L-valine; Xanthine; Zinc.